EIF5A hypusination in Aotus nancymaae

Class: Protein modification. Proteins placed by automatic annotation (unreviewed entries).

Member: deoxyhypusine monooxygenase (EC 1.14.99.29). Genes: DOHH (A0A2K5EY62)
  [eIF5A protein]-deoxyhypusine + AH2 + O2 = [eIF5A protein]-hypusine + A + H2O [RHEA:14101]
